Organism: Medicago truncatula
Source: MapMan bin assignment (PLAZA 5.0)

Genes assigned to this bin (1):
- Medtr8g007345

MapMan bin: Protein modification > glycosylation > N-linked glycosylation > dolichol-phosphate-linked oligosaccharide precursor assembly > alpha-1,6 mannosyltransferase (ALG12)
Identifier: 18.1.1.4.6
Parent bin: Protein modification > glycosylation > N-linked glycosylation > dolichol-phosphate-linked oligosaccharide precursor assembly
